(R)-mevalonate degradation in Limosilactobacillus reuteri subsp. reuteri

Class: Metabolic intermediate metabolism. Proteins placed by automatic annotation (unreviewed entries).

Sub-pathway: (S)-3-hydroxy-3-methylglutaryl-CoA from (R)-mevalonate
Step 1 of 1: hydroxymethylglutaryl-CoA reductase (EC 1.1.1.88). Genes: Lreu_0206 (A5VI02)
  (R)-mevalonate + 2 NAD(+) + CoA = (3S)-3-hydroxy-3-methylglutaryl-CoA + 2 NADH + 2 H(+) [RHEA:14833]
